Coenzyme F0 biosynthesis in Pseudonocardia autotrophica

Class: Cofactor biosynthesis. Proteins placed by automatic annotation (unreviewed entries).

Member: 5-amino-6-(D-ribitylamino)uracil--L-tyrosine 4-hydroxyphenyl transferase (EC 2.5.1.147); 7,8-didemethyl-8-hydroxy-5-deazariboflavin synthase (EC 4.3.1.32). Genes: mqnE (BG845_02444, A0A1Y2N131)
  5-amino-6-(D-ribitylamino)uracil + L-tyrosine + S-adenosyl-L-methionine = 5-amino-5-(4-hydroxybenzyl)-6-(D-ribitylimino)-5,6-dihydrouracil + 2-iminoacetate + 5'-deoxyadenosine + L-methionine + H(+) [RHEA:55200]
  5-amino-5-(4-hydroxybenzyl)-6-(D-ribitylimino)-5,6-dihydrouracil + S-adenosyl-L-methionine = 7,8-didemethyl-8-hydroxy-5-deazariboflavin + 5'-deoxyadenosine + L-methionine + NH4(+) + H(+) [RHEA:55204]
